Thiamine metabolism - Aestuarium zhoushanense
KEGG pathway rbz00730
Organism: Aestuarium zhoushanense (Prokaryotes > Bacteria > Alphaproteobacteria > Aestuarium)
Derived from the reference map by orthology, which does not show that the pathway is active here.
Class: Metabolism > Metabolism of cofactors and vitamins

## Reactions
  4-Amino-5-hydroxymethyl-2-methylpyrimidine diphosphate + 2-(2-Carboxy-4-methylthiazol-5-yl)ethyl phosphate => Thiamin monophosphate. 4-Amino-5-hydroxymethyl-2-methylpyrimidine diphosphate + 2-(2-Carboxy-4-methylthiazol-5-yl)ethyl phosphate <=> Thiamin monophosphate + Diphosphate + CO2 (R10712, EC 2.5.1.3). Catalysed by thiamine-phosphate pyrophosphorylase: B9057_06775.
  Glycine => Iminoglycine. Glycine + Oxygen <=> Iminoglycine + Hydrogen peroxide (R07463, EC 1.4.3.19). Catalysed by glycine oxidase: B9057_00385.
  Thiamin monophosphate => Thiamine. Thiamin monophosphate + H2O <=> Thiamine + Orthophosphate (R02135, EC 3.1.3.1, 3.1.3.100). Catalysed by alkaline phosphatase: B9057_02745; ribosome biogenesis GTPase / thiamine phosphate phosphatase: B9057_02515.
  Thiamine => Thiamin diphosphate. ATP + Thiamine <=> AMP + Thiamin diphosphate (R00619, EC 2.7.6.2). Catalysed by thiamine pyrophosphokinase: B9057_10810.
  4-Amino-5-hydroxymethyl-2-methylpyrimidine diphosphate + 4-Methyl-5-(2-phosphooxyethyl)thiazole => Thiamin monophosphate. 4-Amino-5-hydroxymethyl-2-methylpyrimidine diphosphate + 4-Methyl-5-(2-phosphooxyethyl)thiazole <=> Diphosphate + Thiamin monophosphate (R03223, EC 2.5.1.3). Catalysed by thiamine-phosphate pyrophosphorylase: B9057_06775.
  Thiamin diphosphate => Thiamin monophosphate. Thiamin diphosphate + H2O <=> Thiamin monophosphate + Orthophosphate (R00615, EC 3.6.1.-). Catalysed by ribosome biogenesis GTPase / thiamine phosphate phosphatase: B9057_02515.
  Thiamin diphosphate => Thiamin triphosphate. Thiamin diphosphate + ADP <=> Thiamin triphosphate + AMP (R11319, EC 2.7.4.3). Catalysed by adenylate kinase: B9057_01095.
  D-Glyceraldehyde 3-phosphate + Pyruvate => 1-Deoxy-D-xylulose 5-phosphate. Pyruvate + D-Glyceraldehyde 3-phosphate <=> 1-Deoxy-D-xylulose 5-phosphate + CO2 (R05636, EC 2.2.1.7). Catalysed by 1-deoxy-D-xylulose-5-phosphate synthase: B9057_13295.
  [Enzyme]-cysteine + L-Cysteine => [Enzyme]-S-sulfanylcysteine. [Enzyme]-cysteine + L-Cysteine <=> [Enzyme]-S-sulfanylcysteine + L-Alanine (R07460, EC 2.8.1.7). Catalysed by cysteine desulfurase: B9057_07400.
